Pathway: Sulfoquinovose metabolism - Typha angustifolia (narrow-leaf cattail)
KEGG pathway tang00566
Organism: Typha angustifolia (narrow-leaf cattail) (Eukaryotes > Plants > Monocots > Cattail family)
Projected from a reference pathway through KEGG orthologs, so not all of it need apply to this organism.
Only part of this genome's gene assignments is listed here.

## Sulfoquinovosyldiacylglycerol (SQDG) biosynthesis, glucose-1P => SQDG (module M01048, partly present)
1. D-Glucose 1-phosphate => UDP-glucose. UTP + D-Glucose 1-phosphate <=> Diphosphate + UDP-glucose (R00289, EC 2.7.7.9). Catalysed by UTP---glucose-1-phosphate uridylyltransferase: 140761175.
2. UDP-glucose => UDP-6-sulfoquinovose. UDP-glucose + Sulfite <=> UDP-6-sulfoquinovose + H2O (R05775, EC 3.13.1.1). Catalysed by UDP-sulfoquinovose synthase: 140775884.
3. UDP-6-sulfoquinovose + 1,2-Diacyl-sn-glycerol => Sulfoquinovosyldiacylglycerol. Reaction R06867.
